Organism: Davidia involucrata
Source: MapMan bin assignment (PLAZA 5.0)

TATA-box-binding component (3):
Dinv14585, Dinv37008, Dinv13486

Component TAF15 (2):
Dinv03019 Dinv24635

Component HAF/TAF1 (2):
Dinv24157 Dinv15990

Component TAF2 (1):
Dinv38590

Component TAF4 (3):
Dinv44973, Dinv39244, Dinv15791

Component TAF7 (2):
Dinv23876 Dinv13451

Component TAF8 (6):
Dinv04380, Dinv11871, Dinv33835, Dinv34935, Dinv35785, Dinv37312

Component TAF11 (3):
Dinv05280 Dinv14196 Dinv17497

Component SPT3/TAF13 (2):
Dinv10078, Dinv27220

Component TAF14 (4):
Dinv40080, Dinv41985, Dinv33620, Dinv23441

MapMan bin: RNA biosynthesis > RNA polymerase II-dependent transcription > transcription co-activation > TFIId complex
Identifier: 15.3.4.2
Parent bin: RNA biosynthesis > RNA polymerase II-dependent transcription > transcription co-activation
Child terms with annotated genes: RNA biosynthesis > RNA polymerase II-dependent transcription > transcription co-activation > TFIId complex > TATA-box-binding component (3); RNA biosynthesis > RNA polymerase II-dependent transcription > transcription co-activation > TFIId complex > component TAF15 (2); RNA biosynthesis > RNA polymerase II-dependent transcription > transcription co-activation > TFIId complex > component HAF/TAF1 (2); RNA biosynthesis > RNA polymerase II-dependent transcription > transcription co-activation > TFIId complex > component TAF2 (1); RNA biosynthesis > RNA polymerase II-dependent transcription > transcription co-activation > TFIId complex > component TAF4 (3); RNA biosynthesis > RNA polymerase II-dependent transcription > transcription co-activation > TFIId complex > component TAF7 (2); RNA biosynthesis > RNA polymerase II-dependent transcription > transcription co-activation > TFIId complex > component TAF8 (6); RNA biosynthesis > RNA polymerase II-dependent transcription > transcription co-activation > TFIId complex > component TAF11 (3); RNA biosynthesis > RNA polymerase II-dependent transcription > transcription co-activation > TFIId complex > component SPT3/TAF13 (2); RNA biosynthesis > RNA polymerase II-dependent transcription > transcription co-activation > TFIId complex > component TAF14 (4)
